Valine, leucine, and isoleucine metabolism in Corynebacterium jeikeium Cj30184 10
Subsystem of AGORA2 Corynebacterium jeikeium Cj30184 10, a genome-scale metabolic model of Corynebacterium jeikeium Cj30184 10, version 2.01. It holds 31 reactions and 26 genes.

1. (R)-2,3-Dihydroxy-3-methylpentanoate:NADP+ oxidoreductase, EC 1.1.1.86
   (R)-2,3-Dihydroxy-3-methylpentanoate + NADP+ <-> (R)-3-Hydroxy-3-methyl-2-oxopentanoate + H+ + NADPH  (cytosol)
   Genes: JQ45_RS05210

2. (S)-2-Aceto-2-hydroxybutanoate isomerase, EC 1.1.1.86, 5.4.99.3
   (S)-2-Aceto-2-hydroxybutanoate <-> (R)-3-Hydroxy-3-methyl-2-oxopentanoate  (cytosol)
   Genes: JQ45_RS05210

3. (S)-2-methylbutanoyl-CoA:enzyme N6-(dihydrolipoyl)lysine S-(2-methylbutanoyl)transferase, EC 2.3.1.168
   2-methylbutanoyl-CoA(4-) + dihydrolipoamide <-> S-(2-Methylbutanoyl)-dihydrolipoamide + CoA  (cytosol)
   Genes: JQ45_RS03985

4. 3-methylbutanoyl-CoA:enzyme N6-(dihydrolipoyl)lysine, EC 2.3.1.168
   dihydrolipoamide + Isovaleryl-CoA <-> S-(2-Methylbutanoyl)-dihydrolipoamide + CoA  (cytosol)
   Genes: JQ45_RS03985

5. (S)-2-methylbutanoyl-coa[c]:acceptor 2,3-oxidoreductase, EC 1.3.8.1, 1.3.8.7, 1.3.99.12
   2-methylbutanoyl-CoA(4-) + FAD <-> 2-methylcrotonoyl-CoA(4-) + FADH2  (cytosol)
   Genes: JQ45_RS01230

6. (S)-2-methylbutanoyl-CoA:oxygen 2,3-oxidoreductase, EC 1.3.8.1
   2 2-methylbutanoyl-CoA(4-) + O2 -> 2 2-methylcrotonoyl-CoA(4-) + 2 H2O  (cytosol)
   Genes: JQ45_RS01225 or JQ45_RS08975 or JQ45_RS03015 or JQ45_RS03090

7. acyl-CoA dehydrogenase (Isobutiryl-CoA), EC 1.3.8.1
   2 isobutyryl-CoA(4-) + O2 -> 2 2-Methylprop-2-enoyl-CoA + 2 H2O  (cytosol)
   Genes: JQ45_RS01225 or JQ45_RS08975 or JQ45_RS03090 or JQ45_RS03015

8. 2-Methylpropanoyl-coa[c]:(acceptor) 2,3-oxidoreductase, EC 1.3.8.1, 1.3.8.7, 1.3.99.12
   FAD + isobutyryl-CoA(4-) <-> 2-Methylprop-2-enoyl-CoA + FADH2  (cytosol)
   Genes: JQ45_RS01230

9. dihydroxy-acid dehydratase (2,3-dihydroxy-3-methylbutanoate), EC 4.2.1.9
   (R)-2,3-Dihydroxy-3-methylbutanoate -> 3-methyl-2-oxobutanoate + H2O  (cytosol)
   Genes: JQ45_RS05235

10. 3-methyl-2-oxobutanoate synthase, EC 2.3.3.13, 4.1.3.12
   3-Carboxy-3-hydroxy-4-methylpentanoate + CoA + H+ <-> 3-methyl-2-oxobutanoate + Acetyl-CoA + H2O  (cytosol)
   Genes: JQ45_RS09930

11. Valine Transaminase, EC 2.6.1.42, 2.6.1.6
   2-Oxoglutarate + L-valine <-> 3-methyl-2-oxobutanoate + L-glutamate  (cytosol)
   Genes: JQ45_RS06565

12. Isoleucine Transaminase, EC 2.6.1.42
   2-Oxoglutarate + L-isoleucine <-> 3-methyl-2-oxopentanoate + L-glutamate  (cytosol)
   Genes: JQ45_RS06565

13. Leucine Transaminase, EC 2.6.1.42, 2.6.1.6, 2.6.1.67
   2-Oxoglutarate + L-leucine <-> 4-methyl-2-oxopentanoate + L-glutamate  (cytosol)
   Genes: JQ45_RS06565

14. 2-oxoisovalerate dehydrogenase (acylating; 4-methyl-2-oxopentaoate), EC 1.2.1.25
   4-methyl-2-oxopentanoate + CoA + NAD+ <-> CO2 + Isovaleryl-CoA + NADH  (cytosol)

15. 3-Methylbutanoyl-CoA:(acceptor) 2,3-oxidoreductase, EC 1.3.8.4
   FAD + Isovaleryl-CoA <-> 3-methylbut-2-enoyl-CoA(4-) + FADH2  (cytosol)
   Genes: JQ45_RS02190

16. Methylcrotonyl-CoA carboxylase, EC 6.4.1.4
   3-methylbut-2-enoyl-CoA(4-) + ATP + Bicarbonate <-> trans-3-methylglutaconyl-CoA(5-) + ADP + H+ + phosphate  (cytosol)
   Genes: JQ45_RS02195 or (JQ45_RS02200 and unknown gene)

17. Dihydroxy-acid dehydratase (2,3-dihydroxy-3-methylpentanoate), EC 4.2.1.9
   (R)-2,3-Dihydroxy-3-methylpentanoate -> 3-methyl-2-oxopentanoate + H2O  (cytosol)
   Genes: JQ45_RS05235

18. 2-methylpropanoyl-coa[c]:enzyme N6-(dihydrolipoyl)lysine, EC 2.3.1.168
   dihydrolipoamide + isobutyryl-CoA(4-) <-> S-(2-Methylpropanoyl)-dihydrolipoamide + CoA  (cytosol)
   Genes: JQ45_RS03985

19. 3 hydroxyisobutyrate dehydrogenase, EC 1.1.1.31
   3-hydroxy-2-methylpropanoate + NAD+ -> 2-methyl-3-oxopropanoate + H+ + NADH  (cytosol)
   Genes: JQ45_RS03505 or JQ45_RS10965

20. 3-isopropylmalate dehydrogenase (EC 1.1.1.85)
   3-Carboxy-2-hydroxy-4-methylpentanoate + NAD+ <-> 3-Carboxy-4-methyl-2-oxopentanoate + H+ + NADH  (cytosol)
   Genes: JQ45_RS05150

21. 3-isopropylmalate dehydratase, EC 4.2.1.33
   3-Carboxy-2-hydroxy-4-methylpentanoate <-> 2-Isopropylmaleate + H2O  (cytosol)
   Genes: JQ45_RS07780 or JQ45_RS07785 or (JQ45_RS07780 and JQ45_RS07785)

22. 2-isopropylmalate hydratase, EC 4.2.1.33
   2-Isopropylmaleate + H2O <-> 3-Carboxy-3-hydroxy-4-methylpentanoate  (cytosol)
   Genes: JQ45_RS07780 or JQ45_RS07785 or (JQ45_RS07780 and JQ45_RS07785)

23. ketol-acid reductoisomerase (2,3-dihydroxy-3-methylbutanoate), EC 1.1.1.86
   (R)-2,3-Dihydroxy-3-methylbutanoate + NADP+ <-> (S)-2-Acetolactate + H+ + NADPH  (cytosol)
   Genes: JQ45_RS05210

24. 2-Acetolactate pyruvate-lyase (carboxylating), EC 2.2.1.6
   (S)-2-Acetolactate + Thiamine diphosphate <-> Hydroxy ethyl Thiamin diphosphate + Pyruvate  (cytosol)
   Genes: JQ45_RS05220 and JQ45_RS05215

25. (S)-2-Aceto-2-hydroxybutanoate pyruvate-lyase (carboxylating), EC 2.2.1.6
   2-Oxobutanoate + Hydroxy ethyl Thiamin diphosphate <-> (S)-2-Aceto-2-hydroxybutanoate + Thiamine diphosphate  (cytosol)
   Genes: JQ45_RS05215 and JQ45_RS05220

26. pyruvatethiamin diphosphate acetaldehydetransferase, EC 2.2.1.6
   H+ + Pyruvate + Thiamine diphosphate -> CO2 + Hydroxy ethyl Thiamin diphosphate  (cytosol)
   Genes: (JQ45_RS05220 and JQ45_RS05215) or JQ45_RS03895

27. Lipoamide synthase, EC 1.2.4.1
   S-Acetyldihydrolipoamide + Thiamine diphosphate -> Hydroxy ethyl Thiamin diphosphate + lipoamide  (cytosol)
   Genes: JQ45_RS03895

28. (S)-2-Acetolactate isomerase, EC 5.4.99.3, 1.1.1.86
   (S)-2-Acetolactate <-> 2-Oxo-3-hydroxyisovalerate  (cytosol)
   Genes: JQ45_RS05210

29. ketol-acid reductoisomerase (2,3-dihydroxy-3-methylbutanoate), EC 1.1.1.86
   (R)-2,3-Dihydroxy-3-methylbutanoate + NADP+ <-> 2-Oxo-3-hydroxyisovalerate + H+ + NADPH  (cytosol)
   Genes: JQ45_RS05210

30. 2-Methylacetyl-CoA thiolase, EC 2.3.1.16
   2-methylacetoacetyl-CoA(4-) + CoA -> Acetyl-CoA + Propanoyl-CoA  (cytosol)
   Genes: JQ45_RS00580 or JQ45_RS10970 or JQ45_RS02160

31. 3-oxoacid CoA-transferase (Succinyl-CoA: acetoacetate), EC 2.8.3.5
   Acetoacetate + Succinyl-CoA <-> Acetoacetyl-CoA + Succinate  (cytosol)
   Genes: JQ45_RS02165 or JQ45_RS02170

Genes: JQ45_RS05210, JQ45_RS03985, JQ45_RS01230, JQ45_RS09930, JQ45_RS05215, JQ45_RS05220, JQ45_RS03895, JQ45_RS01225, JQ45_RS08975, JQ45_RS03015, JQ45_RS03090, JQ45_RS02190, JQ45_RS05235, JQ45_RS03505, JQ45_RS10965, JQ45_RS06565, JQ45_RS05150, JQ45_RS07780, JQ45_RS07785, JQ45_RS00580, JQ45_RS10970, JQ45_RS02160, JQ45_RS02195, JQ45_RS02200, JQ45_RS02165, JQ45_RS02170